Organism: Rattus norvegicus (translated from human by orthology)
Evidence: text mining, prediction, high-throughput screens or automatic expansion of pathway diagrams; not curated as such by hand

Text-mined or predicted regulation:
- Transcription factors without a cited paper, each regulates transcription of [this gene product]: A0A8I5ZMQ8, Egr1, Esr1, Fos, Foxa1, Tfap2c [PAZAR, DoRothEA confidence D]; E2f4 [ARACNe-GTEx, PAZAR, DoRothEA confidence D]

Target: Zmynd19
Identifier: Q7TSV3
Protein name: Zinc finger MYND domain-containing protein 19